Oxidative phosphorylation - Vigna angularis (adzuki bean)
KEGG pathway var00190
Organism: Vigna angularis (adzuki bean) (Eukaryotes > Plants > Eudicots > Pea family)
Projected from a reference pathway through KEGG orthologs, so not all of it need apply to this organism.
Class: Metabolism > Energy metabolism

[Reactions]
* Succinate + Quinone => Fumarate + Hydroquinone. Quinone + Succinate <=> Hydroquinone + Fumarate (R02164, EC 1.3.5.1). Catalysed by succinate dehydrogenase (ubiquinone) flavoprotein subunit: 108330962, 108335773; succinate dehydrogenase (ubiquinone) iron-sulfur subunit: 108334450; succinate dehydrogenase (ubiquinone) cytochrome b560 subunit: 108338862, 108339542; succinate dehydrogenase (ubiquinone) subunit 4: 108332060.
* Ubiquinone + NADH + H+ => Ubiquinol + NAD+. Ubiquinone + NADH + H+ + 4 H+ <=> Ubiquinol + NAD+ + 4 H+ (R11945, EC 7.1.1.2). Catalysed by NADH-ubiquinone oxidoreductase chain 2: nad2 (15382820); NADH-ubiquinone oxidoreductase chain 3: 108328560, nad3 (15382775); NADH-ubiquinone oxidoreductase chain 4: nad4 (15382812); NADH-ubiquinone oxidoreductase chain 6: nad6 (15382784); NADH dehydrogenase (ubiquinone) Fe-S protein 1: 108329117; NADH dehydrogenase (ubiquinone) Fe-S protein 2: nad7 (15382776); NADH dehydrogenase (ubiquinone) Fe-S protein 3: nad9 (15382774); NADH dehydrogenase (ubiquinone) Fe-S protein 7: 108332099, 108337746; NADH dehydrogenase (ubiquinone) Fe-S protein 8: 108341116; NADH dehydrogenase (ubiquinone) flavoprotein 1: 108326190; NADH dehydrogenase (ubiquinone) flavoprotein 2: 108333060; NAD(P)H-quinone oxidoreductase subunit 1: ndhA (15382645); NAD(P)H-quinone oxidoreductase subunit 2: ndhB (15382697), ndhB (15382723); NAD(P)H-quinone oxidoreductase subunit 3: ndhC (15382741); NAD(P)H-quinone oxidoreductase subunit 4L: ndhE (15382656); NAD(P)H-quinone oxidoreductase subunit 5: 128195555, ndhF (15382728); NAD(P)H-quinone oxidoreductase subunit 6: ndhG (15382641); NAD(P)H-quinone oxidoreductase subunit H: ndhH (15382636); NAD(P)H-quinone oxidoreductase subunit I: ndhI (15382643); NAD(P)H-quinone oxidoreductase subunit J: ndhJ (15382647); NAD(P)H-quinone oxidoreductase subunit K: ndhK (15382639).
* Ubiquinone + Succinate <=> Ubiquinol + Fumarate (R13223, EC 1.3.5.1). Catalysed by succinate dehydrogenase (ubiquinone) flavoprotein subunit: 108330962, 108335773; succinate dehydrogenase (ubiquinone) iron-sulfur subunit: 108334450.

[Other genes on the map]
* 108330849: NADH dehydrogenase [ubiquinone] iron-sulfur protein 4, mitochondrial [K03937]
* 108329127: NADH dehydrogenase [ubiquinone] iron-sulfur protein 5-B [K03938]
* 108338985: NADH dehydrogenase [ubiquinone] iron-sulfur protein 6, mitochondrial [K03939]
* 108321315: NADH dehydrogenase [ubiquinone] 1 alpha subcomplex subunit 1 [K03945]
* 108330067: NADH dehydrogenase [ubiquinone] 1 alpha subcomplex subunit 2 [K03946]
* 108345950: probable NADH dehydrogenase [ubiquinone] 1 alpha subcomplex subunit 5, mitochondrial [K03949]
* 108340320: NADH dehydrogenase [ubiquinone] 1 alpha subcomplex subunit 6 [K03950]
* 108338227: NADH dehydrogenase [ubiquinone] 1 alpha subcomplex subunit 8-B [K03952]
* 108338575: NADH dehydrogenase [ubiquinone] 1 alpha subcomplex subunit 8-B [K03952]
* 108326554: NADH dehydrogenase [ubiquinone] 1 alpha subcomplex subunit 9, mitochondrial [K03953]
* 108327194: acyl carrier protein 2, mitochondrial [K03955]
* 108329295: acyl carrier protein 1, mitochondrial [K03955]
* 108342370: acyl carrier protein 3, mitochondrial [K03955]
* 108320837: probable NADH dehydrogenase [ubiquinone] 1 alpha subcomplex subunit 12 [K11352]
* 108324283: NADH dehydrogenase [ubiquinone] 1 alpha subcomplex subunit 13-A [K11353]
* 108324332: NADH dehydrogenase [ubiquinone] 1 beta subcomplex subunit 7 [K03963]
* 108330036: NADH dehydrogenase [ubiquinone] 1 beta subcomplex subunit 9 [K03965]
* 108343891: NADH dehydrogenase [ubiquinone] 1 beta subcomplex subunit 10-B [K03966]
* 108330942: external alternative NAD(P)H-ubiquinone oxidoreductase B2, mitochondrial [K03885; EC 1.6.5.9]
* 108334436: internal alternative NAD(P)H-ubiquinone oxidoreductase A2, mitochondrial [K03885; EC 1.6.5.9]
* 108336197: internal alternative NAD(P)H-ubiquinone oxidoreductase A2, mitochondrial [K03885; EC 1.6.5.9]
* 108339033: external alternative NAD(P)H-ubiquinone oxidoreductase B3, mitochondrial-like [K03885; EC 1.6.5.9]
* 108340465: external alternative NAD(P)H-ubiquinone oxidoreductase B1, mitochondrial isoform X1 [K03885; EC 1.6.5.9]
* 108342023: external alternative NAD(P)H-ubiquinone oxidoreductase B2, mitochondrial isoform X1 [K03885; EC 1.6.5.9]
* 108343361: internal alternative NAD(P)H-ubiquinone oxidoreductase A1, mitochondrial [K03885; EC 1.6.5.9]
* 108319878: cytochrome b-c1 complex subunit Rieske-4, mitochondrial [K00411; EC 7.1.1.8]
* 108346161: cytochrome b-c1 complex subunit Rieske-4, mitochondrial-like [K00411; EC 7.1.1.8]
* cob (15382798): apocytochrome b [K00412]
* 108329409: cytochrome c1-2, heme protein, mitochondrial [K00413]
* 108345823: cytochrome c1-2, heme protein, mitochondrial [K00413]
* 108341146: cytochrome b-c1 complex subunit 6-1, mitochondrial [K00416]
* 108319270: cytochrome b-c1 complex subunit 7-2, mitochondrial [K00417]
* 108328931: cytochrome b-c1 complex subunit 9, mitochondrial [K00419]
* 108326394: protoheme IX farnesyltransferase, mitochondrial [K02257; EC 2.5.1.141]
* 108318943: LOW QUALITY PROTEIN: cytochrome c oxidase subunit 3 [K02262]
* cox3 (15382777): cytochrome c oxidase subunit 3 [K02262]
* cox1 (15382796): cytochrome c oxidase subunit 1 [K02256; EC 7.1.1.9]
* 108322296: cytochrome c oxidase subunit 2, mitochondrial [K02261]
* 108320681: putative cytochrome c oxidase subunit 5b-like [K02265]
* 108333075: cytochrome c oxidase subunit 5b-2, mitochondrial-like [K02265]
* 108323188: cytochrome c oxidase subunit 6a, mitochondrial isoform X1 [K02266]
* 108321546: cytochrome c oxidase subunit 6b-2 isoform X2 [K02267]
* 108338731: cytochrome c oxidase subunit 6b-1 [K02267]
* 108327043: cytochrome c oxidase assembly protein COX11, mitochondrial isoform X1 [K02258]
* 108338385: cytochrome c oxidase assembly protein COX15 [K02259; EC 1.17.99.9]
* 108345797: cytochrome c oxidase copper chaperone 1 [K02260]
* 108320934: cytochrome c [K08738]
* 108327800: cytochrome c [K08738]
* 108341369: ATP synthase subunit alpha, chloroplastic-like [K02111; EC 7.1.2.2, 7.2.2.1]
* atpA (15382629): ATP synthase CF1 alpha subunit [K02111; EC 7.1.2.2, 7.2.2.1]
* 128196795: ATP synthase subunit beta, chloroplastic [K02112; EC 7.1.2.2, 7.2.2.1]
* atpB (15382674): ATP synthase CF1 beta subunit [K02112; EC 7.1.2.2, 7.2.2.1]
* 108321921: ATP synthase gamma chain, chloroplastic [K02115]
* 108343373: ATP synthase gamma chain, chloroplastic [K02115]
* 108334693: ATP synthase delta chain, chloroplastic [K02113]
* 128196328: ATP synthase epsilon chain, chloroplastic-like [K02114]
* 128196797: ATP synthase epsilon chain, chloroplastic [K02114]
* atpE (15382627): ATP synthase CF1 epsilon subunit [K02114]
* atpI (15382694): ATP synthase CF0 subunit IV [K02108]
* 108332195: ATP synthase subunit b', chloroplastic [K02109]
* atpF (15382630): ATP synthase CF0 subunit I [K02109]
* atp8 (15382809): ATPase subunit 8 [K02109]
* atpH (15382631): ATP synthase CF0 subunit III [K02110]
* 128195810: ATP synthase subunit alpha, mitochondrial-like [K02132]
* atp1 (15382797): ATPase subunit 1 [K02132]
* 108322076: ATP synthase subunit beta, mitochondrial [K02133; EC 7.1.2.2]
* 108329846: ATP synthase subunit gamma, mitochondrial [K02136]
* 108347667: ATP synthase subunit delta', mitochondrial [K02134]
* 108337329: ATP synthase subunit epsilon, mitochondrial [K02135]
* 108334452: ATP synthase subunit O, mitochondrial [K02137]
* atp6 (15382779): ATPase subunit 6 [K02126]
* 128195284: LOW QUALITY PROTEIN: ATP synthase subunit 9, mitochondrial [K02128]
* atp9-1 (15382787): ATPase subunit 9 [K02128]
* atp9 (15382811): ATPase subunit 9 [K02128]
* 108325939: ATP synthase subunit d, mitochondrial [K02138]
* 108334043: uncharacterized protein LOC108334043 [K02140]
* 108347548: uncharacterized protein LOC108347548 [K02140]
* 108347681: uncharacterized protein LOC108347681 [K02140]
* 108320634: V-type proton ATPase catalytic subunit A [K02145; EC 7.1.2.2]
* 108326188: V-type proton ATPase subunit B 1 [K02147]
* 108329299: V-type proton ATPase subunit B 2 [K02147]
* 108329386: V-type proton ATPase subunit C [K02148]
* 108343808: V-type proton ATPase subunit C [K02148]
* 108320610: V-type proton ATPase subunit D [K02149]
* 108324690: V-type proton ATPase subunit D [K02149]
* 108331528: V-type proton ATPase subunit E [K02150]
* 108331529: V-type proton ATPase subunit E [K02150]
* 108339468: V-type proton ATPase subunit E2 [K02150]
* 108346246: V-type proton ATPase subunit E [K02150]
* 108319087: V-type proton ATPase subunit F [K02151]
* 108328423: V-type proton ATPase subunit G [K02152]
* 108328866: V-type proton ATPase subunit G 1 [K02152]
* 108319170: V-type proton ATPase subunit H [K02144]
* 108333207: V-type proton ATPase subunit a3 [K02154]
* 108334014: V-type proton ATPase subunit a1 isoform X1 [K02154]
* 108340440: V-type proton ATPase subunit a3 [K02154]
* 108340723: V-type proton ATPase subunit a1 isoform X1 [K02154]
* 108323787: V-type proton ATPase 16 kDa proteolipid subunit isoform X2 [K02155]
* 108332186: V-type proton ATPase 16 kDa proteolipid subunit [K02155]
* 108334619: V-type proton ATPase 16 kDa proteolipid subunit [K02155]
* 108338688: V-type proton ATPase 16 kDa proteolipid subunit [K02155]
* 108340832: V-type proton ATPase 16 kDa proteolipid subunit [K02155]
* 108319298: V-type proton ATPase subunit c''2 [K03661]
* 108324905: V-type proton ATPase subunit c''2 isoform X3 [K03661]
* 108329510: V-type proton ATPase subunit d2 [K02146]
* 108337412: V-type proton ATPase subunit e2 [K02153]
* 108341868: V-type proton ATPase subunit e1 [K02153]
* 108320657: plasma membrane ATPase [K01535; EC 7.1.2.1]
* 108322175: plasma membrane ATPase 4 [K01535; EC 7.1.2.1]
* 108322294: ATPase 10, plasma membrane-type [K01535; EC 7.1.2.1]
* 108329507: ATPase 8, plasma membrane-type isoform X1 [K01535; EC 7.1.2.1]
* 108330170: ATPase 8, plasma membrane-type-like [K01535; EC 7.1.2.1]
* 108331532: plasma membrane ATPase 4 [K01535; EC 7.1.2.1]
* 108331543: plasma membrane ATPase 4 [K01535; EC 7.1.2.1]
* 108331554: ATPase 11, plasma membrane-type [K01535; EC 7.1.2.1]
* 108334337: ATPase 9, plasma membrane-type [K01535; EC 7.1.2.1]
* 108338125: plasma membrane ATPase 4 [K01535; EC 7.1.2.1]
* 108343680: plasma membrane ATPase [K01535; EC 7.1.2.1]
* 108344275: ATPase 11, plasma membrane-type [K01535; EC 7.1.2.1]
* 108345544: ATPase 11, plasma membrane-type [K01535; EC 7.1.2.1]
* 108346210: ATPase 11, plasma membrane-type [K01535; EC 7.1.2.1]
* 108322292: soluble inorganic pyrophosphatase 1 [K01507; EC 3.6.1.1]
* 108326393: soluble inorganic pyrophosphatase 4 isoform X1 [K01507; EC 3.6.1.1]
* 108329629: soluble inorganic pyrophosphatase 4 [K01507; EC 3.6.1.1]
* 108334568: soluble inorganic pyrophosphatase 1 [K01507; EC 3.6.1.1]
* 108341841: soluble inorganic pyrophosphatase 6, chloroplastic [K01507; EC 3.6.1.1]
* 108347120: soluble inorganic pyrophosphatase 1 [K01507; EC 3.6.1.1]

[Modules complete in this genome]
* NADH dehydrogenase (ubiquinone) Fe-S protein/flavoprotein complex, mitochondria (M00143)
* Succinate dehydrogenase (ubiquinone) (M00148)
* Cytochrome bc1 complex respiratory unit (M00151)
* F-type ATPase, prokaryotes and chloroplasts (M00157)
